Organism: Flavobacterium weaverense. Proteins placed by automatic annotation (unreviewed entries).

Sub-pathway: heme O from protoheme
Step 1 of 1: heme o synthase (EC 2.5.1.141). Genes: ctaB (BC961_0179, A0A3M0A2X6)
  heme b + (2E,6E)-farnesyl diphosphate + H2O = Fe(II)-heme o + diphosphate [RHEA:28070]

Pathway: heme O biosynthesis (porphyrin-containing compound metabolism) in Flavobacterium weaverense.
